Tryptophan metabolism - Pseudorhizobium banfieldiae
KEGG pathway rht00380
Organism: Pseudorhizobium banfieldiae (Prokaryotes > Bacteria > Alphaproteobacteria > Pseudorhizobium)
The steps and any description are KEGG's general ones. This genome's genes are matched to them by orthology.
Class: Metabolism > Amino acid metabolism

Reactions:
3-Hydroxyanthranilate => Cinnavalininate. 2 3-Hydroxyanthranilate + 4 Oxygen <=> Cinnavalininate + 2 Superoxide + 2 Hydrogen peroxide + 2 H+ (R02670, EC 1.11.1.6). Catalysed by catalase: katA (NT26_0389), katA (NT26_3975).
Indole-3-acetaldehyde => Indole-3-acetate. Indole-3-acetaldehyde + NAD+ + H2O <=> Indole-3-acetate + NADH + H+ (R02678, EC 1.2.1.3). Catalysed by aldehyde dehydrogenase (NAD+): alkH (NT26_1664), betB (NT26_2456), NT26_2571.
3-Indoleacetonitrile => (Indol-3-yl)acetamide. (Indol-3-yl)acetamide <=> 3-Indoleacetonitrile + H2O (R04020, EC 4.2.1.84). Catalysed by nitrile hydratase subunit alpha: nthA (NT26_2093); nitrile hydratase subunit beta: nthB (NT26_2092).
2-Oxoadipate => Glutaryl-CoA. 2-Oxoadipate + CoA + NAD+ <=> Glutaryl-CoA + CO2 + NADH + H+ (R01933, EC 1.2.1.-). Catalysed by dihydrolipoyl dehydrogenase: lpD (NT26_1623), lpdV (NT26_2591), lpd (NT26_3485); 2-oxoglutarate dehydrogenase E2 component (dihydrolipoamide succinyltransferase): sucB (NT26_3488).
Glutaryl-CoA => Crotonoyl-CoA. Glutaryl-CoA + Electron-transferring flavoprotein <=> Crotonoyl-CoA + Reduced electron-transferring flavoprotein + CO2 (R02488, EC 1.3.8.6). Catalysed by glutaryl-CoA dehydrogenase: gcdH (NT26_2878).
Crotonoyl-CoA => (S)-3-Hydroxybutanoyl-CoA. (S)-3-Hydroxybutanoyl-CoA <=> Crotonoyl-CoA + H2O (R03026, EC 4.2.1.17). Catalysed by enoyl-CoA hydratase: fadB (NT26_4301); 3-hydroxyacyl-CoA dehydrogenase / enoyl-CoA hydratase / 3-hydroxybutyryl-CoA epimerase: NT26_0121.
(S)-3-Hydroxybutanoyl-CoA => Acetoacetyl-CoA. (S)-3-Hydroxybutanoyl-CoA + NAD+ <=> Acetoacetyl-CoA + NADH + H+ (R01975, EC 1.1.1.35). Catalysed by 3-hydroxyacyl-CoA dehydrogenase / enoyl-CoA hydratase / 3-hydroxybutyryl-CoA epimerase: NT26_0121.
Acetoacetyl-CoA => Acetyl-CoA. 2 Acetyl-CoA <=> CoA + Acetoacetyl-CoA (R00238, EC 2.3.1.9). Catalysed by acetyl-CoA C-acetyltransferase: NT26_0120, phbA (NT26_3604), NT26_3632.
5-Hydroxyindoleacetaldehyde => 5-Hydroxyindoleacetate. 5-Hydroxyindoleacetaldehyde + NAD+ + H2O <=> 5-Hydroxyindoleacetate + H+ + NADH (R04903, EC 1.2.1.3). Catalysed by aldehyde dehydrogenase (NAD+): alkH, betB, NT26_2571.
